Platinum drug resistance - Aotus nancymaae (Ma's night monkey)
KEGG pathway anan01524
Organism: Aotus nancymaae (Ma's night monkey) (Eukaryotes > Animals > Mammals > Primates)
Derived from the reference map by orthology, which does not show that the pathway is active here.
Class: Human Diseases > Drug resistance: antineoplastic

[Interactions and regulation (reference wiring, genes placed by orthology)]
- CDKN2A inhibits MDM2.
- MDM2 inhibits TP53.
- TP53 induces expression of FAS, BAX, BAK1, 105712987 [PMAIP1] and BBC3 (this link is lost in the disease state).
- FASLG activates FAS.
- FAS activates FADD.
- FADD activates CASP8.
- CASP8 activates CASP3 and BID.
- CASP8 activates ATM and TP53 by phosphorylation.
- ATM activates TP53 by phosphorylation.
- ERBB2 activates PIK3CB group (PIK3CB, PIK3CA, PIK3CD, PIK3R3, PIK3R2, PIK3R1).
- ERBB2 indirectly activates MAPK3/MAPK1.
- PIK3CB group activates PDPK1.
- PDPK1 activates AKT3/AKT2/AKT1.
- AKT3/AKT2/AKT1 activates CDKN1A by phosphorylation.
- AKT3/AKT2/AKT1 inhibits BAD and CASP9 by phosphorylation.
- AKT3/AKT2/AKT1 indirectly activates BIRC3/BIRC2/XIAP.
- BIRC3/BIRC2/XIAP inhibits CASP3 and CASP9.
- CASP9 activates CASP3.
- CDKN1A inhibits CASP3 and MAP3K5.
- BAD inhibits BCL2L1 and BCL2.
- BCL2 inhibits BAX and BAK1.
- BCL2L1 inhibits BAX and BAK1.
- MAPK3/MAPK1 inhibits BAD by phosphorylation.
- 105708290 [CYC] group (105708290 [CYC], 105717753 [CYC], 105718311 [CYC], 105726165 [CYC], 105727063 [CYC], 105732154 [CYC], 135270409 [CYC], 135271980 [CYC]) binds APAF1.
- The complex of APAF1 + 105708290 [CYC] group activates CASP9.
- 105712987 [PMAIP1] inhibits BCL2L1 and BCL2.
- BBC3 inhibits BCL2L1 and BCL2.

[Genes]
- GSTO2 (105708220): (RefSeq) glutathione S-transferase omega-2 isoform X1 [K00799; EC 2.5.1.18]
- GSTO1 (105708221): (RefSeq) glutathione S-transferase omega-1 isoform X1 [K00799; EC 2.5.1.18]
- 105709607: glutathione S-transferase A1 [K00799; EC 2.5.1.18]
- 105709611: glutathione S-transferase alpha-4-like [K00799; EC 2.5.1.18]
- 105709614: glutathione S-transferase A4 [K00799; EC 2.5.1.18]
- MGST2 (105710732): (RefSeq) microsomal glutathione S-transferase 2 isoform X1 [K00799; EC 2.5.1.18]
- 105713459: LOW QUALITY PROTEIN: glutathione S-transferase Mu 3-like [K00799; EC 2.5.1.18]
- 105714296: glutathione S-transferase A3-like [K00799; EC 2.5.1.18]
- 105718435: glutathione S-transferase theta-4 [K00799; EC 2.5.1.18]
- 105718453: glutathione S-transferase theta-1 isoform X1 [K00799; EC 2.5.1.18]
- 105718455: LOW QUALITY PROTEIN: glutathione S-transferase theta-2 [K00799; EC 2.5.1.18]
- 105721421: glutathione S-transferase Mu 3-like [K00799; EC 2.5.1.18]
- 105727904: glutathione S-transferase Mu 2 isoform X1 [K00799; EC 2.5.1.18]
- 105727905: glutathione S-transferase Mu 5 [K00799; EC 2.5.1.18]
- GSTM3 (105727907): (RefSeq) glutathione S-transferase Mu 3 isoform X1 [K00799; EC 2.5.1.18]
- MGST3 (105728500): (RefSeq) glutathione S-transferase 3, mitochondrial [K00799; EC 2.5.1.18]
- 110567126: glutathione S-transferase A3-like [K00799; EC 2.5.1.18]
- 110568499: glutathione S-transferase Mu 1 [K00799; EC 2.5.1.18]
- PIK3CB (105716473): phosphatidylinositol 4,5-bisphosphate 3-kinase catalytic subunit beta isoform isoform X1 [K00922; EC 2.7.1.153]
- PIK3CA (105730820): phosphatidylinositol 4,5-bisphosphate 3-kinase catalytic subunit alpha isoform isoform X1 [K00922; EC 2.7.1.153]
- PIK3CD (105731758): phosphatidylinositol 4,5-bisphosphate 3-kinase catalytic subunit delta isoform isoform X1 [K00922; EC 2.7.1.153]
- APAF1 (105728869): apoptotic protease-activating factor [K02084]
- BAD (105724476): Bcl-2-antagonist of cell death [K02158]
- BAX (105724093): (RefSeq) apoptosis regulator BAX isoform X1 [K02159]
- BCL2 (105712961): apoptosis regulator Bcl-2 [K02161]
- CASP3 (105731015): caspase 3 [K02187; EC 3.4.22.56]
- REV3L (105707435): DNA polymerase zeta [K02350; EC 2.7.7.7]
- FADD (105717652): FAS-associated death domain protein [K02373]
- PIK3R3 (105705018): phosphatidylinositol 3-kinase regulatory subunit gamma isoform X1 [K02649]
- PIK3R2 (105711016): phosphatidylinositol 3-kinase regulatory subunit beta isoform X1 [K02649]
- PIK3R1 (105723946): phosphatidylinositol 3-kinase regulatory subunit alpha isoform X1 [K02649]
- TOP2B (105705566): DNA topoisomerase II [K03164; EC 5.6.2.2]
- TOP2A (105717047): DNA topoisomerase II [K03164; EC 5.6.2.2]
- POLH (105714664): DNA polymerase eta [K03509; EC 2.7.7.7]
- MAPK3 (105725499): mitogen-activated protein kinase 1/3 [K04371; EC 2.7.11.24]
- MAPK1 (105726903): mitogen-activated protein kinase 1/3 [K04371; EC 2.7.11.24]
- FASLG (105711795): tumor necrosis factor ligand superfamily member 6 [K04389]
- FAS (105718909): tumor necrosis factor receptor superfamily member 6 [K04390]
- CASP8 (105712654): caspase 8 [K04398; EC 3.4.22.61]
- CASP9 (105708378): caspase 9 [K04399; EC 3.4.22.62]
- MAP3K5 (105732372): mitogen-activated protein kinase kinase kinase 5 [K04426; EC 2.7.11.25]
- TP53 (105720742): tumor protein p53 [K04451]
- AKT3 (105711102): RAC serine/threonine-protein kinase [K04456; EC 2.7.11.1]
- AKT2 (105723415): RAC serine/threonine-protein kinase [K04456; EC 2.7.11.1]
- AKT1 (105730139): RAC serine/threonine-protein kinase [K04456; EC 2.7.11.1]
- BCL2L1 (105719260): (RefSeq) bcl-2-like protein 1 isoform X1 [K04570]
- XIAP (105733139): E3 ubiquitin-protein ligase XIAP [K04725; EC 2.3.2.27]
- BID (105718509): BH3 interacting domain death agonist [K04726]
- ATM (105732487): serine-protein kinase ATM [K04728; EC 2.7.11.1]
- ERBB2 (105717028): receptor tyrosine-protein kinase erbB-2 [K05083; EC 2.7.10.1]
- ABCC2 (105708191): (RefSeq) ATP-binding cassette sub-family C member 2 [K05666]
- PDPK1 (105709815): (RefSeq) 3-phosphoinositide-dependent protein kinase 1 isoform X1 [K06276; EC 2.7.11.1]
- CDKN2A (105715592): cyclin-dependent kinase inhibitor 2A [K06621]
- CDKN1A (105723503): cyclin-dependent kinase inhibitor 1A [K06625]
- MDM2 (105711962): (RefSeq) E3 ubiquitin-protein ligase Mdm2 isoform X1 [K06643; EC 2.3.2.27]
- MLH1 (105719567): DNA mismatch repair protein MLH1 [K08734]
- MSH2 (105731819): DNA mismatch repair protein MSH2 [K08735]
- MSH3 (105730747): DNA mismatch repair protein MSH3 [K08736]
- MSH6 (105731833): DNA mismatch repair protein MSH6 [K08737]
- 105708290: cytochrome c, somatic-like [K08738]
- 105717753: cytochrome c [K08738]
- 105718311: cytochrome c, somatic-like [K08738]
- 105726165: cytochrome c-like [K08738]
- 105727063: cytochrome c, somatic-like [K08738]
- 105732154: cytochrome c-like [K08738]
- 135270409: cytochrome c-like [K08738]
- 135271980: cytochrome c [K08738]
- 105712987: phorbol-12-myristate-13-acetate-induced protein 1 [K10131]
- BBC3 (105713012): Bcl-2-binding component 3 [K10132]
- BRCA1 (105711233): breast cancer type 1 susceptibility protein [K10605; EC 2.3.2.27]
- XPA (105733366): DNA-repair protein complementing XP-A cells [K10847]
- ERCC1 (105713079): DNA excision repair protein ERCC-1 [K10849]
- BAK1 (105723556): (RefSeq) bcl-2 homologous antagonist\/killer [K14021]
- BIRC3 (105719137): baculoviral IAP repeat-containing protein 2/3 [K16060]
- BIRC2 (105719176): baculoviral IAP repeat-containing protein 2/3 [K16060]
- ATP7A (105719609): P-type Cu+ transporter [K17686; EC 7.2.2.8]
- ATP7B (105726688): P-type Cu+ transporter [K17686; EC 7.2.2.8]
- 105704721: glutathione S-transferase P-like [K23790; EC 2.5.1.18]
- GSTP1 (105717624): (RefSeq) glutathione S-transferase P [K23790; EC 2.5.1.18]
- 135276350: glutathione S-transferase P-like [K23790; EC 2.5.1.18]
